Subunit: ARL13B
Organism: Homo sapiens

Predicted complexes listed under this subunit:
- ARL13B, FASTKD1 [hu.MAP3]